Fatty acid beta-oxidation in Parafrankia irregularis

Class: Lipid metabolism. Proteins placed by automatic annotation (unreviewed entries).

Member: 3-hydroxyacyl-CoA dehydrogenase (EC 1.1.1.35). Genes: Ga0074812_10673 (A0A0S4QJN8), Ga0074812_11692 (A0A0S4QSK3), Ga0074812_1543 (A0A0S4R0K0)
  a (3S)-3-hydroxyacyl-CoA + NAD(+) = a 3-oxoacyl-CoA + NADH + H(+) [RHEA:22432]
Other members. Genes: Ga0074812_106174 (A0A0S4QLD9), Ga0074812_115138 (A0A0S4QQS9), Ga0074812_13488 (A0A0S4QXW8)
